Organism: Coffea canephora
Source: MapMan bin assignment (PLAZA 5.0)

Genes assigned to this bin (6):
Cc08_g12950, Cc00_g13830, Cc01_g07860, Cc11_g15350, Cc11_g11750, Cc06_g08310

MapMan bin: RNA biosynthesis > transcriptional regulation > C2C2 transcription factor superfamily > transcription factor (YABBY)
Identifier: 15.5.1.4
Parent bin: RNA biosynthesis > transcriptional regulation > C2C2 transcription factor superfamily
